One subsystem of EMBL GEMs bacterium 336 3, a genome-scale metabolic model of bacterium 336 3: 6 reactions and 7 genes.
The model file names no subsystems; reactions are grouped by the subsystem or pathway that their identifiers have in BiGG, VMH, KEGG or MetaCyc, so a group may be only a fragment of its pathway.

reaction | equation | compartment | EC | gene rule | PMID
Glutaminase | L-Glutamine + H2O → L-Glutamate + Ammonium | periplasm | 6.3.5.5 | WP_082353858.1 | -
Glutamine synthetase | ATP + L-Glutamate + Ammonium → ADP + L-Glutamine + H+ + Phosphate | cytosol | 6.3.1.2 | WP_054035760.1 | -
Glutaminase | L-Glutamine + H2O → L-Glutamate + Ammonium | cytosol | 6.3.5.5 | WP_082353653.1 | -
Glutamate Decarboxylase | L-Glutamate + H+ → 4-Aminobutanoate + CO2 | cytosol | 4.1.1.15 | WP_054037127.1 or WP_054042489.1 | -
Glutamate dehydrogenase  NAD | L-Glutamate + H2O + NAD+ → 2-Oxoglutarate + H+ + NADH + Ammonium | cytosol | 1.4.1.4 | WP_054035900.1 | -
Glutamate dehydrogenase (NADP) | L-Glutamate + H2O + NADP+ ⇌ 2-Oxoglutarate + H+ + NADPH + Ammonium | cytosol | 1.4.1.4 | WP_054035900.1 or WP_054036219.1 | -

Subsystem: Glutamate metabolism